L-cysteine biosynthesis in Brevibacillus brevis NBRC 100599

Class: Amino-acid biosynthesis. Proteins placed by automatic annotation (unreviewed entries).

Sub-pathway: L-cysteine from L-serine
Step 1 of 2: serine O-acetyltransferase (EC 2.3.1.30). Genes: cysE (BBR47_01970, C0ZIF6)
  L-serine + acetyl-CoA = O-acetyl-L-serine + CoA [RHEA:24560]
Step 2 of 2: cysteine synthase (EC 2.5.1.47). Genes: ytkP (BBR47_17210, C0ZA89), cysK (BBR47_01700, C0ZIC9)
  O-acetyl-L-serine + hydrogen sulfide = L-cysteine + acetate [RHEA:14829]
